Glycolysis/gluconeogenesis in Lactobacillus sanfranciscensis DSM 20451
Subsystem of AGORA2 Lactobacillus sanfranciscensis DSM 20451, a genome-scale metabolic model of Lactobacillus sanfranciscensis DSM 20451, version 2.01. It holds 18 reactions and 19 genes.
Reactions are grouped by the subsystem they have in other AGORA2 strains.

1. Acetyl Coenzyme A Synthetase, EC 6.2.1.1
   Acetate + ATP + Coenzyme A → Acetyl-CoA + AMP + Diphosphate  (cytoplasm)

2. alcohol dehydrogenase (ethanol), EC 1.1.1.1, 1.1.1.71
   Ethanol + Nicotinamide adenine dinucleotide ⇌ Acetaldehyde + proton + Nicotinamide adenine dinucleotide - reduced  (cytoplasm)
   Genes: FD36_RS04865 or FD36_RS04745

3. Enolase, EC 4.2.1.11
   D-Glycerate 2-phosphate ⇌ Water + Phosphoenolpyruvate  (cytoplasm)
   Genes: FD36_RS04165

4. Pyruvate Kinase, EC 2.7.1.40
   ADP + proton + Phosphoenolpyruvate → ATP + Pyruvate  (cytoplasm)
   Genes: FD36_RS02300

5. L-Lactate Dehydrogenase, EC 1.1.1.27
   L-lactate + Nicotinamide adenine dinucleotide ⇌ proton + Nicotinamide adenine dinucleotide - reduced + Pyruvate  (cytoplasm)
   Genes: FD36_RS04050 or FD36_RS03810 or FD36_RS04470

6. aldose 1-epimerase (glucose), reversible, EC 5.1.3.3
   beta D-glucose ⇌ D-glucose  (cytoplasm)
   Genes: FD36_RS05155

7. Hexokinase (D-Glucose:ATP), EC 2.7.1.1, 2.7.1.2
   ATP + D-glucose → ADP + D-Glucose 6-phosphate + proton  (cytoplasm)
   Genes: FD36_RS01120

8. alpha-D-Glucose 6-phosphate ketol-isomerase, EC 5.3.1.9
   D-Glucose 6-phosphate ⇌ beta-D-glucose 6-phosphate  (cytoplasm)
   Genes: FD36_RS01465

9. beta-D-Glucose 6-phosphate ketol-isomerase, EC 5.3.1.9
   beta-D-glucose 6-phosphate ⇌ D-Fructose 6-phosphate  (cytoplasm)
   Genes: FD36_RS01465

10. Phosphofructokinase, EC 2.7.1.11
   ATP + D-Fructose 6-phosphate → ADP + D-Fructose 1,6-bisphosphate + proton  (cytoplasm)

11. Glucose-6-Phosphate Isomerase, EC 5.3.1.9
   D-Glucose 6-phosphate ⇌ D-Fructose 6-phosphate  (cytoplasm)
   Genes: FD36_RS01465

12. phosphoglucomutase, EC 5.4.2.2
   beta D-Glucose 1-phosphate ⇌ beta-D-glucose 6-phosphate  (cytoplasm)
   Genes: FD36_RS05870 or FD36_RS01980 or FD36_RS05160

13. Phosphoglucomutase, EC 5.4.2.2, 5.4.2.5, 5.4.2.8
   D-Glucose 1-phosphate ⇌ D-Glucose 6-phosphate  (cytoplasm)
   Genes: FD36_RS04820

14. ATPD-glucose 6-phosphotransferase, EC 2.7.1.1
   ATP + beta D-glucose → ADP + beta-D-glucose 6-phosphate + proton  (cytoplasm)
   Genes: FD36_RS01120

15. Phosphoglycerate Mutase, EC 5.4.2.1, 5.4.2.11, 5.4.2.12
   D-Glycerate 2-phosphate ⇌ 3-Phospho-D-glycerate  (cytoplasm)
   Genes: FD36_RS03920 or FD36_RS02105

16. Phosphoglycerate Kinase, EC 2.7.2.3
   3-Phospho-D-glycerate + ATP ⇌ 3-Phospho-D-glyceroyl phosphate + ADP  (cytoplasm)
   Genes: FD36_RS04175

17. Glyceraldehyde-3-Phosphate Dehydrogenase, EC 1.2.1.12, 1.2.1.59
   Glyceraldehyde 3-phosphate + Nicotinamide adenine dinucleotide + hydrogenphosphate ⇌ 3-Phospho-D-glyceroyl phosphate + proton + Nicotinamide adenine dinucleotide - reduced  (cytoplasm)
   Genes: FD36_RS04180

18. Triose-Phosphate Isomerase, EC 5.3.1.1
   Dihydroxyacetone phosphate ⇌ Glyceraldehyde 3-phosphate  (cytoplasm)
   Genes: FD36_RS04170

Genes: FD36_RS04865, FD36_RS04745, FD36_RS04165, FD36_RS01465, FD36_RS05155, FD36_RS04180, FD36_RS01120, FD36_RS04050, FD36_RS03810, FD36_RS04470, FD36_RS04175, FD36_RS03920, FD36_RS02105, FD36_RS04820, FD36_RS05870, FD36_RS01980, FD36_RS05160, FD36_RS02300, FD36_RS04170